# F1M0J7
Organism: Rattus norvegicus (translated from human by orthology)
Evidence: text mining, prediction, high-throughput screens or automatic expansion of pathway diagrams; not curated as such by hand
Identifier: F1M0J7

Text-mined or predicted regulation:
A6IP60 acts on F1M0J7 [NetworKIN; PMID 17570479]
Transcription factors without a cited paper, each regulates transcription of F1M0J7: A0A8I5ZMQ8 [ENCODE-proximal, PAZAR, ReMap, DoRothEA confidence B]; A0A8I5ZMT2, Nr2f2, Nr3c1, Tcf12 [ARACNe-GTEx, ReMap, DoRothEA confidence C]; A0A8I6APA0, A6HB98, A6JXS1, A6K7B1, A6KC47, Arnt, B0BMU5, Cebpb, Esrra, Etv6, Fosl2, Foxm1, Foxo1, Grhl2, Jun, Mbd3, Mnt, Myod1, Ncoa2, Ncoa3, Nfic, Nfkb1, Nr1h3, Nr5a2, Pgr, Prox1, Runx2, Smad3, Smad4, Tead4, Tfap2a, Tp53, Tp63, Twist1, Znf143 [ReMap, DoRothEA confidence D]; Egr1, Epas1, Gata2, Hnf4a, Prdm14 [PAZAR, DoRothEA confidence D]; Fos, Gata3, Tfap2c [PAZAR, ReMap, DoRothEA confidence B]; Foxp1 [ARACNe-GTEx, PAZAR, DoRothEA confidence D]; Myc [ENCODE-proximal]